Protoporphyrin-IX biosynthesis in Microbacterium marinum

Class: Porphyrin-containing compound metabolism. Proteins placed by automatic annotation (unreviewed entries).

Sub-pathway: 5-aminolevulinate from L-glutamyl-tRNA(Glu)
Step 1 of 2: glutamyl-tRNA reductase (EC 1.2.1.70). Genes: hemA (BKA24_001427, A0A7W7BQ05)
  (S)-4-amino-5-oxopentanoate + tRNA(Glu) + NADP(+) = L-glutamyl-tRNA(Glu) + NADPH + H(+) [RHEA:12344]
Step 2 of 2: glutamate-1-semialdehyde 2,1-aminomutase (EC 5.4.3.8). Genes: hemL (BKA24_001435, A0A7W7FHU4)
  (S)-4-amino-5-oxopentanoate = 5-aminolevulinate [RHEA:14265]

Sub-pathway: coproporphyrinogen-III from 5-aminolevulinate
Step 1 of 4: porphobilinogen synthase (EC 4.2.1.24). Genes: BKA24_001434 (A0A7W7FIV2)
  2 5-aminolevulinate = porphobilinogen + 2 H2O + H(+) [RHEA:24064]
Step 3 of 4: uroporphyrinogen-III synthase (EC 4.2.1.75). Genes: BKA24_001433 (A0A7W7BS86), BKA24_000699 (A0A7W7FI45)
  hydroxymethylbilane = uroporphyrinogen III + H2O [RHEA:18965]
